RNA processing > messenger ribonucleoparticle (mRNP) export > TREX/THO mRNP trafficking complex > THO subcomplex
Avicennia marina, MapMan bin assignment (PLAZA 5.0)

Identifier: 16.10.1.1
Parent bin: RNA processing > messenger ribonucleoparticle (mRNP) export > TREX/THO mRNP trafficking complex
Child terms with annotated genes: RNA processing > messenger ribonucleoparticle (mRNP) export > TREX/THO mRNP trafficking complex > THO subcomplex > component THOC1/HPR1 (1); RNA processing > messenger ribonucleoparticle (mRNP) export > TREX/THO mRNP trafficking complex > THO subcomplex > component THOC2/Tho2 (1); RNA processing > messenger ribonucleoparticle (mRNP) export > TREX/THO mRNP trafficking complex > THO subcomplex > component THOC3/Tex1 (1); RNA processing > messenger ribonucleoparticle (mRNP) export > TREX/THO mRNP trafficking complex > THO subcomplex > component THOC5 (2); RNA processing > messenger ribonucleoparticle (mRNP) export > TREX/THO mRNP trafficking complex > THO subcomplex > component THOC6 (1); RNA processing > messenger ribonucleoparticle (mRNP) export > TREX/THO mRNP trafficking complex > THO subcomplex > component THOC7 (1)

RNA processing > messenger ribonucleoparticle (mRNP) export > TREX/THO mRNP trafficking complex > THO subcomplex > component THOC1/HPR1 (1):
- MSTRG.16978

RNA processing > messenger ribonucleoparticle (mRNP) export > TREX/THO mRNP trafficking complex > THO subcomplex > component THOC2/Tho2 (1):
- MSTRG.2114

RNA processing > messenger ribonucleoparticle (mRNP) export > TREX/THO mRNP trafficking complex > THO subcomplex > component THOC3/Tex1 (1):
- MSTRG.14516

RNA processing > messenger ribonucleoparticle (mRNP) export > TREX/THO mRNP trafficking complex > THO subcomplex > component THOC5 (2):
- MSTRG.24335
- MSTRG.25087

RNA processing > messenger ribonucleoparticle (mRNP) export > TREX/THO mRNP trafficking complex > THO subcomplex > component THOC6 (1):
- MSTRG.10542

RNA processing > messenger ribonucleoparticle (mRNP) export > TREX/THO mRNP trafficking complex > THO subcomplex > component THOC7 (1):
MSTRG.18479
